Protoporphyrin-IX biosynthesis in Ktedonobacter racemifer DSM 44963

Class: Porphyrin-containing compound metabolism. Proteins placed by automatic annotation (unreviewed entries).

Sub-pathway: 5-aminolevulinate from L-glutamyl-tRNA(Glu)
Step 1 of 2: glutamyl-tRNA reductase (EC 1.2.1.70). Genes: hemA (Krac_1330, D6U6V3)
  (S)-4-amino-5-oxopentanoate + tRNA(Glu) + NADP(+) = L-glutamyl-tRNA(Glu) + NADPH + H(+) [RHEA:12344]
Step 2 of 2: glutamate-1-semialdehyde 2,1-aminomutase (EC 5.4.3.8). Genes: hemL (Krac_1326, D6U6U9)
  (S)-4-amino-5-oxopentanoate = 5-aminolevulinate [RHEA:14265]

Sub-pathway: coproporphyrinogen-III from 5-aminolevulinate
Step 1 of 4: porphobilinogen synthase (EC 4.2.1.24). Genes: Krac_1325 (D6U6U8)
  2 5-aminolevulinate = porphobilinogen + 2 H2O + H(+) [RHEA:24064]
Step 4 of 4: uroporphyrinogen decarboxylase (EC 4.1.1.37). Genes: hemE (Krac_12362, D6TGL7), hemE (Krac_12363, D6TGL8)
  uroporphyrinogen III + 4 H(+) = coproporphyrinogen III + 4 CO2 [RHEA:19865]

Sub-pathway: protoporphyrinogen-IX from coproporphyrinogen-III (AdoMet route)
Step 1 of 1: coproporphyrinogen dehydrogenase (EC 1.3.98.3). Genes: Krac_12488 (D6THA5)
  coproporphyrinogen III + 2 S-adenosyl-L-methionine = protoporphyrinogen IX + 2 5'-deoxyadenosine + 2 L-methionine + 2 CO2 [RHEA:15425]
